7-cyano-7-deazaguanine biosynthesis in Crocosphaera watsonii WH 8501

Class: Purine metabolism. Proteins placed by automatic annotation (unreviewed entries).

Member: 6-carboxytetrahydropterin synthase (EC 4.1.2.50). Genes: CwatDRAFT_5084 (Q4C6J6)
  7,8-dihydroneopterin 3'-triphosphate + H2O = 6-carboxy-5,6,7,8-tetrahydropterin + triphosphate + acetaldehyde + 2 H(+) [RHEA:27966]
Member: 7-carboxy-7-deazaguanine synthase (EC 4.3.99.3). Genes: queE (CwatDRAFT_2162, Q4BZN6)
  6-carboxy-5,6,7,8-tetrahydropterin + H(+) = 7-carboxy-7-carbaguanine + NH4(+) [RHEA:27974]
Member: 7-cyano-7-deazaguanine synthase (EC 6.3.4.20). Genes: queC (CwatDRAFT_6090, Q4CAQ6)
  7-carboxy-7-carbaguanine + NH4(+) + 2 ATP = 7-cyano-7-carbaguanine + 2 AMP + 2 diphosphate + 2 H(+) [RHEA:27982]
